Valine, leucine and isoleucine degradation - Campylobacter lari RM2100
KEGG pathway cla00280
Organism: Campylobacter lari RM2100 (Prokaryotes > Bacteria > Campylobacterota > Campylobacter)
Derived from the reference map by orthology, which does not show that the pathway is active here.
Class: Metabolism > Amino acid metabolism

Reactions
- L-Leucine <=> 4-Methyl-2-oxopentanoate. L-Leucine + 2-Oxoglutarate <=> 4-Methyl-2-oxopentanoate + L-Glutamate (R01090, EC 2.6.1.42). Catalysed by branched-chain amino acid aminotransferase: ilvE (CLA_1403).
- L-Valine <=> 3-Methyl-2-oxobutanoic acid. L-Valine + 2-Oxoglutarate <=> 3-Methyl-2-oxobutanoic acid + L-Glutamate (R01214, EC 2.6.1.42). Catalysed by branched-chain amino acid aminotransferase: ilvE.
- L-Isoleucine <=> (S)-3-Methyl-2-oxopentanoic acid. L-Isoleucine + 2-Oxoglutarate <=> (S)-3-Methyl-2-oxopentanoic acid + L-Glutamate (R02199, EC 2.6.1.42). Catalysed by branched-chain amino acid aminotransferase: ilvE.
